Pathway: Glycine, serine and threonine metabolism - Homoserinibacter sp. YIM 151385
KEGG pathway hom00260
Organism: Homoserinibacter sp. YIM 151385 (Prokaryotes > Bacteria > Actinomycetota > Homoserinibacter)
Projected from a reference pathway through KEGG orthologs, so not all of it need apply to this organism.
Class: Metabolism > Amino acid metabolism

Serine is derived from 3-phospho-D-glycerate, an intermediate of glycolysis, and glycine is derived from serine. Threonine is an essential amino acid, which animals cannot synthesize. In bacteria and plants, threonine is derived from aspartate.

Threonine biosynthesis, aspartate => homoserine => threonine (module M00018, complete in this genome)
Step 1: L-Aspartate => 4-Phospho-L-aspartate. ATP + L-Aspartate <=> ADP + 4-Phospho-L-aspartate (R00480, EC 2.7.2.4). Catalysed by aspartate kinase: OF852_08015.
Step 2: 4-Phospho-L-aspartate => L-Aspartate 4-semialdehyde. L-Aspartate 4-semialdehyde + Orthophosphate + NADP+ <=> 4-Phospho-L-aspartate + NADPH + H+ (R02291, EC 1.2.1.11). Catalysed by aspartate-semialdehyde dehydrogenase: OF852_08010.
Step 3: L-Aspartate 4-semialdehyde <=> L-Homoserine. L-Homoserine + NAD+ <=> L-Aspartate 4-semialdehyde + NADH + H+ (R01773, EC 1.1.1.3). Catalysed by homoserine dehydrogenase: OF852_01455. Alternatively: L-Homoserine + NADP+ <=> L-Aspartate 4-semialdehyde + NADPH + H+ (R01775, EC 1.1.1.3). Catalysed by homoserine dehydrogenase: OF852_01455.
Step 4: L-Homoserine => O-Phospho-L-homoserine. ATP + L-Homoserine <=> ADP + O-Phospho-L-homoserine (R01771, EC 2.7.1.39). Catalysed by homoserine kinase: thrB (OF852_01465).
Step 5: O-Phospho-L-homoserine => L-Threonine. O-Phospho-L-homoserine + H2O <=> L-Threonine + Orthophosphate (R01466, EC 4.2.3.1). Catalysed by threonine synthase: thrC (OF852_01460).

Serine biosynthesis, glycerate-3P => serine (module M00020, complete in this genome)
Step 1: 3-Phospho-D-glycerate <=> 3-Phosphonooxypyruvate. 3-Phospho-D-glycerate + NAD+ <=> 3-Phosphonooxypyruvate + NADH + H+ (R01513, EC 1.1.1.95). Catalysed by D-3-phosphoglycerate dehydrogenase / 2-oxoglutarate reductase: serA (OF852_06790).
Step 2: 3-Phosphonooxypyruvate <=> O-Phospho-L-serine. O-Phospho-L-serine + 2-Oxoglutarate <=> 3-Phosphonooxypyruvate + L-Glutamate (R04173, EC 2.6.1.52). Catalysed by phosphoserine aminotransferase: serC (OF852_13255).
Step 3: O-Phospho-L-serine => L-Serine. O-Phospho-L-serine + H2O <=> L-Serine + Orthophosphate (R00582, EC 3.1.3.3). Catalysed by phosphoserine phosphatase: serB (OF852_03065).

Glycine cleavage system (module M00621, complete in this genome)
Step 1: Glycine + Lipoylprotein <=> [Protein]-S8-aminomethyldihydrolipoyllysine + CO2 (R03425, EC 1.4.4.2). Catalysed by glycine cleavage system P protein (glycine dehydrogenase): gcvP (OF852_00580).
Step 2: [Protein]-S8-aminomethyldihydrolipoyllysine + Tetrahydrofolate <=> Dihydrolipoylprotein + 5,10-Methylenetetrahydrofolate + Ammonia (R04125, EC 2.1.2.10). Catalysed by glycine cleavage system T protein (aminomethyltransferase): gcvT (OF852_00570).
Step 3: Dihydrolipoylprotein => Lipoylprotein. Dihydrolipoylprotein + NAD+ <=> Lipoylprotein + NADH + H+ (R03815, EC 1.8.1.4). Catalysed by dihydrolipoyl dehydrogenase: lpdA (OF852_02565).
Step 4: From the substrate of step 2: Glycine + Tetrahydrofolate => Ammonia + 5,10-Methylenetetrahydrofolate. Glycine + Tetrahydrofolate + NAD+ <=> 5,10-Methylenetetrahydrofolate + Ammonia + CO2 + NADH + H+ (R01221, EC 1.4.1.27). Catalysed by glycine cleavage system P protein (glycine dehydrogenase): gcvP; dihydrolipoyl dehydrogenase: lpdA; glycine cleavage system T protein (aminomethyltransferase): gcvT; glycine cleavage system H protein: gcvH (OF852_00575).

Further reactions
- Glycine <=> L-Serine. 5,10-Methylenetetrahydrofolate + Glycine + H2O <=> Tetrahydrofolate + L-Serine (R00945, EC 2.1.2.1). Catalysed by glycine hydroxymethyltransferase: OF852_07275.
- L-Serine => Pyruvate. L-Serine <=> Pyruvate + Ammonia (R00220, EC 4.3.1.19). Catalysed by threonine dehydratase: ilvA (OF852_00310).
- L-Serine + L-Homocysteine => L-Cystathionine. L-Serine + L-Homocysteine <=> L-Cystathionine + H2O (R01290, EC 4.2.1.22). Catalysed by cystathionine beta-synthase: OF852_08245.
- Betaine aldehyde => Betaine. Betaine aldehyde + NAD+ + H2O <=> Betaine + NADH + 2 H+ (R02565, EC 1.2.1.8). Catalysed by betaine-aldehyde dehydrogenase: OF852_01600.
- Betaine aldehyde => Betaine. Betaine aldehyde + NADP+ + H2O <=> Betaine + NADPH + 2 H+ (R02566, EC 1.2.1.8). Catalysed by betaine-aldehyde dehydrogenase: OF852_01600.
- L-Threonine <=> Glycine. L-Threonine <=> Glycine + Acetaldehyde (R00751, EC 4.1.2.48). Catalysed by threonine aldolase: OF852_10405.
- Glycine <=> L-Allothreonine. L-Allothreonine <=> Glycine + Acetaldehyde (R06171, EC 4.1.2.48). Catalysed by threonine aldolase: OF852_10405.
- L-Threonine => 2-Oxobutanoate. L-Threonine <=> 2-Oxobutanoate + Ammonia (R00996, EC 4.3.1.19). Catalysed by threonine dehydratase: ilvA.
- L-Serine => L-Cysteine. L-Serine + Hydrogen sulfide <=> L-Cysteine + H2O (R00891, EC 4.2.1.22). Catalysed by cystathionine beta-synthase: OF852_08245.
- L-Serine => L-Tryptophan. L-Serine + Indoleglycerol phosphate <=> L-Tryptophan + D-Glyceraldehyde 3-phosphate + H2O (R02722, EC 4.2.1.20). Catalysed by tryptophan synthase alpha chain: trpA (OF852_03335); tryptophan synthase beta chain: trpB (OF852_03340).
- D-Glycerate => 2-Phospho-D-glycerate. D-Glycerate + ATP <=> 2-Phospho-D-glycerate + ADP (R08572, EC 2.7.1.165). Catalysed by glycerate 2-kinase: OF852_11450.
- 2-Phospho-D-glycerate <=> 3-Phospho-D-glycerate (R01518, EC 5.4.2.11). Catalysed by 2,3-bisphosphoglycerate-dependent phosphoglycerate mutase: OF852_06935.

Compounds on the reference map, across all species
CO2; Ammonia; Pyruvate; Glycine; Glyoxylate; L-Aspartate; L-Serine; L-Tryptophan; L-Cysteine; Tetrahydrofolate; 2-Oxobutanoate; Choline; 5,10-Methylenetetrahydrofolate; Hydroxypyruvate; L-Threonine; 3-Phospho-D-glycerate; Sarcosine; D-Glycerate; L-Homoserine; Creatine; 5-Aminolevulinate; L-Aspartate 4-semialdehyde; Methylglyoxal; Betaine aldehyde; Guanidinoacetate; 2-Phospho-D-glycerate; Betaine; D-Serine; 1,3-Diaminopropane; O-Phospho-L-serine; N,N-Dimethylglycine; O-Phospho-L-homoserine; [Protein]-S8-aminomethyldihydrolipoyllysine; Aminoacetone; Lipoylprotein; L-Cystathionine; Phosphatidylserine; Dihydrolipoylprotein; 4-Phospho-L-aspartate; (R)-1-Aminopropan-2-ol; 3-Phosphonooxypyruvate; L-2,4-Diaminobutanoate; L-2-Amino-3-oxobutanoic acid; L-Allothreonine; Ectoine; N(gamma)-Acetyldiaminobutyrate; 5-Hydroxyectoine; N(alpha)-Acetyl-L-2,4-diaminobutyrate

Modules complete in this genome
- Serine biosynthesis, glycerate-3P => serine (M00020)
- Threonine biosynthesis, aspartate => homoserine => threonine (M00018)
- Glycine cleavage system (M00621)

Related pathways
- Glycolysis / Gluconeogenesis; Citrate cycle (TCA cycle); Purine metabolism; Alanine, aspartate and glutamate metabolism; Cysteine and methionine metabolism; Valine, leucine and isoleucine biosynthesis; Lysine biosynthesis; Arginine and proline metabolism; Cyanoamino acid metabolism; D-Amino acid metabolism; Glycerophospholipid metabolism; Sphingolipid metabolism; Pyruvate metabolism; Glyoxylate and dicarboxylate metabolism; Propanoate metabolism; Methane metabolism; Porphyrin metabolism; Sulfur metabolism
